Proline degradation in Desulfurella acetivorans A63

Genome GCA_000517565.1 (Campylobacterota); 2 of 2 orthologous groups present.

- AdhE, Succinate-semialdehyde dehydrogenase (COG1012; EC 1.2.1.16): DESACE_02245 (AHF96761.1, 543 aa), DESACE_06285 (AHF97236.1, 474 aa)
  (1) succinate semialdehyde + NADP(+) + H2O = succinate + NADPH + 2 H(+). (2) succinate semialdehyde + NAD(+) + H2O = succinate + NADH + 2 H(+)
- PutA, Proline dehydrogenase (COG0506; EC 1.5.5.2): DESACE_02240 (AHF96760.1, 296 aa)
  L-proline + a quinone = (S)-1-pyrroline-5-carboxylate + a quinol + H(+)
